AGORA2 Bacillus megaterium DSM319: Ubiquinone and other terpenoid-quinone biosynthesis
Organism: Bacillus megaterium DSM319
20 reactions and 15 genes.

reaction | equation | compartment | EC | gene rule | PMID
AMMQLT8: S-adenosylmethione:2-demthylmenaquinole methyltransferase (menaquinone 8) | 2-Demethylmenaquinol 8 + S-Adenosyl-L-methionine => S-Adenosyl-L-homocysteine + H+ + Menaquinol 8 | cytosol | 2.1.1.163 | 592022.4.peg.4313 | -
AMMQT8r: S-adenosylmethione:2-demthylmenaquinone methyltransferase (menaquinone 8) | 2-Demethylmenaquinone 8 + S-Adenosyl-L-methionine <=> S-Adenosyl-L-homocysteine + H+ + Menaquinone 8 | cytosol | - | 592022.4.1871.peg or 592022.4.4313.peg | -
PHYQS: 2-heptaprenyl-1,4-naphthoquinone methyltransferase (EC 2.1.1.163) | S-Adenosyl-L-methionine + Demethylphylloquinone <=> S-Adenosyl-L-homocysteine + H+ + phylloquinone | cytosol | 2.1.1.- | g.2568.peg.3918 | -
HBZOPT: Hydroxybenzoate octaprenyltransferase | 4-hydroxybenzoate + all-trans-Octaprenyl diphosphate => 3-Octaprenyl-4-hydroxybenzoate + Diphosphate | cytosol | 2.5.1.39 | - | -
OPHBDC: Octaprenyl-hydroxybenzoate decarboxylase | 3-Octaprenyl-4-hydroxybenzoate + H+ => 2-Octaprenylphenol + CO2 | cytosol | 4.1.1.- | g.2568.peg.1766 | -
OPHHX3: 2-Octaprenylphenol hydroxylase (anaerobic) | 2-Octaprenylphenol + 2 ATP + 3 H2O + NAD+ => 2-Octaprenyl-6-hydroxyphenol + 2 ADP + 3 H+ + NADH + 2 phosphate | cytosol | - | - | -
OHPHM: 2-octaprenyl-6-hydroxyphenol methylase | 2-Octaprenyl-6-hydroxyphenol + S-Adenosyl-L-methionine => 2-Octaprenyl-6-methoxyphenol + S-Adenosyl-L-homocysteine + H+ | cytosol | 2.1.1.222, 2.1.1.64 | - | -
OMPHHX3: 2-octaprenyl-6-methoxyphenol hydroxylase (anaerobic) | 2-Octaprenyl-6-methoxyphenol + 2 ATP + 3 H2O + NAD+ => 2-Octaprenyl-6-methoxy-1,4-benzoquinol + 2 ADP + 3 H+ + NADH + 2 phosphate | cytosol | 1.14.13.- | - | -
OMBZLM: 2-Octaprenyl-6-methoxy-benzoquinol methylase | 2-Octaprenyl-6-methoxy-1,4-benzoquinol + S-Adenosyl-L-methionine => 2-Octaprenyl-3-methyl-6-methoxy- 1,4-benzoquinol + S-Adenosyl-L-homocysteine + H+ | cytosol | 2.1.1.201 | 592022.4.peg.4313 | -
OMMBLHX3: 2-Octaprenyl-3-methyl-6-methoxy-1,4-benzoquinol hydroxylase (anaerobic) | 2-Octaprenyl-3-methyl-6-methoxy- 1,4-benzoquinol + 2 ATP + 3 H2O + NAD+ => 2-Octaprenyl-3-methyl-5-hydroxy-6-methoxy-1,4-benzoquinol + 2 ADP + 3 H+ + NADH + 2 phosphate | cytosol | 1.14.13.- | - | -
DMQMT: 3-Dimethylubiquinonol 3-methyltransferase | 2-Octaprenyl-3-methyl-5-hydroxy-6-methoxy-1,4-benzoquinol + S-Adenosyl-L-methionine => S-Adenosyl-L-homocysteine + H+ + Ubiquinol-8 | cytosol | 2.1.1.64 | - | -
ICHORS: isochorismate synthase | chorismate <=> Isochorismate | cytosol | 5.4.99.6 | 592022.4.4877.peg | -
SEPHCHS: 2-succinyl-5-enolpyruvyl-6-hydroxy-3-cyclohexene-1-carboxylic-acid synthase | 2-Oxoglutarate + H+ + Isochorismate => 2-Succinyl-5-enolpyruvyl-6-hydroxy-3-cyclohexene-1-carboxylate + CO2 | cytosol | 2.2.1.9 | 592022.4.4876.peg | -
SHCHCS3: 2-succinyl-6-hydroxy-2,4-cyclohexadiene-1-carboxylate synthase | 2-Succinyl-5-enolpyruvyl-6-hydroxy-3-cyclohexene-1-carboxylate => 2-Succinyl-6-hydroxy-2,4-cyclohexadiene-1-carboxylate + Pyruvate | cytosol | 4.2.99.20 | 592022.4.4875.peg | -
SUCBZS: O-succinylbenzoate-CoA synthase | 2-Succinyl-6-hydroxy-2,4-cyclohexadiene-1-carboxylate => H2O + o-Succinylbenzoate | cytosol | 4.2.1.- | 592022.4.990.peg or 592022.4.4872.peg | -
SUCBZL: o-succinylbenzoate-CoA ligase | ATP + CoA + o-Succinylbenzoate => AMP + Diphosphate + O-Succinylbenzoyl-CoA | cytosol | 6.2.1.26 | 592022.4.4873.peg | -
DHNAS: 1,4-dihydroxy-2-naphthoyl-CoA synthase | H+ + O-Succinylbenzoyl-CoA => 1,4-Dihydroxy-2-naphthoyl-CoA + H2O | cytosol | - | 592022.4.peg.4874 | -
NCOAH: 1,4-dihydroxy-2-naphthoyl-CoA hydrolase | 1,4-Dihydroxy-2-naphthoyl-CoA + H2O => CoA + 1,4-Dihydroxy-2-naphthoate + H+ | cytosol | - | 592022.4.4919.peg | -
DHNAOT: 1,4-dihydroxy-2-naphthoate octaprenyltransferase | 1,4-Dihydroxy-2-naphthoate + all-trans-Octaprenyl diphosphate => 2-Demethylmenaquinone 8 + CO2 + H+ + Diphosphate | cytosol | - | 592022.4.2170.peg | -
NPHS: naphthoate synthase | O-Succinylbenzoyl-CoA => CoA + 1,4-Dihydroxy-2-naphthoate | cytosol | 4.1.3.36 | 592022.4.4874.peg | -